# Carbon fixation in photosynthetic organisms - Bradyrhizobium daqingense
KEGG pathway bdg00710
Organism: Bradyrhizobium daqingense (Prokaryotes > Bacteria > Alphaproteobacteria > Bradyrhizobium)
Projected from a reference pathway through KEGG orthologs, so not all of it need apply to this organism.
Class: Metabolism > Energy metabolism

Reductive pentose phosphate cycle (Calvin cycle) (module M00165, complete in this genome):
(1) CO2 + D-Ribulose 1,5-bisphosphate => 3-Phospho-D-glycerate. D-Ribulose 1,5-bisphosphate + CO2 + H2O <=> 2 3-Phospho-D-glycerate (R00024, EC 4.1.1.39). Catalysed by ribulose-bisphosphate carboxylase large chain: LPJ38_15700; ribulose-bisphosphate carboxylase small chain: LPJ38_15705.
(2) 3-Phospho-D-glycerate => 3-Phospho-D-glyceroyl phosphate. ATP + 3-Phospho-D-glycerate <=> ADP + 3-Phospho-D-glyceroyl phosphate (R01512, EC 2.7.2.3). Catalysed by phosphoglycerate kinase: LPJ38_37865.
(3) 3-Phospho-D-glyceroyl phosphate => D-Glyceraldehyde 3-phosphate. D-Glyceraldehyde 3-phosphate + Orthophosphate + NAD+ <=> 3-Phospho-D-glyceroyl phosphate + NADH + H+ (R01061, EC 1.2.1.12). Catalysed by glyceraldehyde 3-phosphate dehydrogenase (phosphorylating): gap (LPJ38_37860).
(4) D-Glyceraldehyde 3-phosphate <=> Glycerone phosphate (R01015, EC 5.3.1.1). Catalysed by triosephosphate isomerase (TIM): tpiA (LPJ38_25810).
(5) D-Glyceraldehyde 3-phosphate + Glycerone phosphate => D-Fructose 1,6-bisphosphate. D-Fructose 1,6-bisphosphate <=> Glycerone phosphate + D-Glyceraldehyde 3-phosphate (R01068, EC 4.1.2.13). Catalysed by fructose-bisphosphate aldolase, class I: LPJ38_37875; fructose-bisphosphate aldolase, class II: fba (LPJ38_15695), fba (LPJ38_37870).
(6) D-Fructose 1,6-bisphosphate => D-Fructose 6-phosphate. D-Fructose 1,6-bisphosphate + H2O <=> D-Fructose 6-phosphate + Orthophosphate (R00762, EC 3.1.3.11). Catalysed by fructose-1,6-bisphosphatase I: LPJ38_15680; fructose-1,6-bisphosphatase II / sedoheptulose-1,7-bisphosphatase: glpX (LPJ38_23670).
(7) D-Fructose 6-phosphate + D-Glyceraldehyde 3-phosphate <=> D-Erythrose 4-phosphate + D-Xylulose 5-phosphate (R01067, EC 2.2.1.1). Catalysed by transketolase: tkt (LPJ38_15690), LPJ38_18450, LPJ38_18455, LPJ38_28715, LPJ38_28720, LPJ38_30130, LPJ38_30135, LPJ38_31985, LPJ38_31990, LPJ38_35355, LPJ38_35360, tkt (LPJ38_37855).
(8) D-Erythrose 4-phosphate + Glycerone phosphate => Sedoheptulose 1,7-bisphosphate. Sedoheptulose 1,7-bisphosphate <=> Glycerone phosphate + D-Erythrose 4-phosphate (R01829, EC 4.1.2.13). Catalysed by fructose-bisphosphate aldolase, class I: LPJ38_37875; fructose-bisphosphate aldolase, class II: fba.
(9) From the product of step 7: D-Erythrose 4-phosphate + D-Fructose 6-phosphate => Sedoheptulose 7-phosphate + D-Glyceraldehyde 3-phosphate. Sedoheptulose 7-phosphate + D-Glyceraldehyde 3-phosphate <=> D-Erythrose 4-phosphate + D-Fructose 6-phosphate (R08575, EC 2.2.1.2). Catalysed by transaldolase / glucose-6-phosphate isomerase: LPJ38_13680.
(10) From the product of step 8: Sedoheptulose 1,7-bisphosphate => Sedoheptulose 7-phosphate. Sedoheptulose 1,7-bisphosphate + H2O <=> Sedoheptulose 7-phosphate + Orthophosphate (R01845, EC 3.1.3.11, 3.1.3.37). Catalysed by fructose-1,6-bisphosphatase II / sedoheptulose-1,7-bisphosphatase: glpX.
(11) Sedoheptulose 7-phosphate + D-Glyceraldehyde 3-phosphate <=> D-Ribose 5-phosphate + D-Xylulose 5-phosphate (R01641, EC 2.2.1.1). Catalysed by transketolase: tkt, LPJ38_18450, LPJ38_18455, LPJ38_28715, LPJ38_28720, LPJ38_30130, LPJ38_30135, LPJ38_31985, LPJ38_31990, LPJ38_35355, LPJ38_35360.
(12) D-Ribose 5-phosphate <=> D-Ribulose 5-phosphate (R01056, EC 5.3.1.6). Catalysed by ribose 5-phosphate isomerase A: rpiA (LPJ38_20990); ribose 5-phosphate isomerase B: rpiB (LPJ38_22290).
(13) From the product of step 11: D-Xylulose 5-phosphate => D-Ribulose 5-phosphate. D-Ribulose 5-phosphate <=> D-Xylulose 5-phosphate (R01529, EC 5.1.3.1). Catalysed by ribulose-phosphate 3-epimerase: rpe (LPJ38_15715), rpe (LPJ38_30560).
(14) D-Ribulose 5-phosphate => D-Ribulose 1,5-bisphosphate. ATP + D-Ribulose 5-phosphate <=> ADP + D-Ribulose 1,5-bisphosphate (R01523, EC 2.7.1.19). Catalysed by phosphoribulokinase: LPJ38_15685.

CAM (Crassulacean acid metabolism), dark (module M00168, complete in this genome):
(1) Phosphoenolpyruvate + CO2 => Oxaloacetate. Orthophosphate + Oxaloacetate <=> H2O + Phosphoenolpyruvate + CO2 (R00345, EC 4.1.1.31). Catalysed by phosphoenolpyruvate carboxylase: ppc (LPJ38_17810).
(2) Oxaloacetate => (S)-Malate. (S)-Malate + NAD+ <=> Oxaloacetate + NADH + H+ (R00342, EC 1.1.1.37). Catalysed by malate dehydrogenase: mdh (LPJ38_05280).

CAM (Crassulacean acid metabolism), light (module M00169, complete in this genome):
(1) (S)-Malate <=> Pyruvate + CO2. (S)-Malate + NADP+ <=> Pyruvate + CO2 + NADPH + H+ (R00216, EC 1.1.1.40). Catalysed by malate dehydrogenase (oxaloacetate-decarboxylating)(NADP+): LPJ38_14975, LPJ38_19880, LPJ38_22755.
(2) Pyruvate => Phosphoenolpyruvate. ATP + Pyruvate + Orthophosphate <=> AMP + Phosphoenolpyruvate + Diphosphate (R00206, EC 2.7.9.1). Catalysed by pyruvate, orthophosphate dikinase: ppdK (LPJ38_15485).

Further reactions:
  Oxaloacetate => Phosphoenolpyruvate. ATP + Oxaloacetate <=> ADP + Phosphoenolpyruvate + CO2 (R00341, EC 4.1.1.49). Catalysed by phosphoenolpyruvate carboxykinase (ATP): LPJ38_07915.

Compounds on the reference map, across all species:
H2O; CO2; Pyruvate; Oxaloacetate; L-Alanine; L-Aspartate; Phosphoenolpyruvate; D-Fructose 6-phosphate; Glycerone phosphate; D-Ribose 5-phosphate; D-Glyceraldehyde 3-phosphate; (S)-Malate; 3-Phospho-D-glycerate; D-Ribulose 5-phosphate; D-Xylulose 5-phosphate; 3-Phospho-D-glyceroyl phosphate; D-Erythrose 4-phosphate; D-Fructose 1,6-bisphosphate; Sedoheptulose 1,7-bisphosphate; D-Ribulose 1,5-bisphosphate; Sedoheptulose 7-phosphate

Modules complete in this genome:
  CAM (Crassulacean acid metabolism), dark (M00168)
  Reductive pentose phosphate cycle (Calvin cycle) (M00165)
  CAM (Crassulacean acid metabolism), light (M00169)

Related pathways:
  Glycolysis / Gluconeogenesis; Phenylalanine, tyrosine and tryptophan biosynthesis; Glyoxylate and dicarboxylate metabolism; Other carbon fixation pathways
